Organism: Pseudomonas anguilliseptica. Proteins placed by automatic annotation (unreviewed entries).

Member: anhydro-N-acetylmuramic acid kinase (EC 2.7.1.170). Genes: anmK (SAMN05421553_1004, A0A1H4T8L4)
  1,6-anhydro-N-acetyl-beta-muramate + ATP + H2O = N-acetyl-D-muramate 6-phosphate + ADP + H(+) [RHEA:24952]

Pathway: 1,6-anhydro-N-acetylmuramate degradation (amino-sugar metabolism) in Pseudomonas anguilliseptica.
